Organism: Kaustia mangrovi. Proteins placed by automatic annotation (unreviewed entries).

Sub-pathway: succinyl-CoA from propanoyl-CoA
Step 1 of 3: propionyl-CoA carboxylase (EC 6.4.1.3). Genes: HW532_00635 (A0A7S8C115)
  propanoyl-CoA + hydrogencarbonate + ATP = (S)-methylmalonyl-CoA + ADP + phosphate + H(+) [RHEA:23720]

Pathway: propanoyl-CoA degradation (metabolic intermediate metabolism) in Kaustia mangrovi.
